Organism: Salinivirga cyanobacteriivorans. Proteins placed by automatic annotation (unreviewed entries).

Other members. Genes: lspA (L21SP5_01727, A0A0S2HZ14)

Pathway: lipoprotein biosynthesis (signal peptide cleavage) (protein modification) in Salinivirga cyanobacteriivorans.
